A KEGG organism pathway
Organism: Mycolicibacterium goodii (Prokaryotes > Bacteria > Actinomycetota > Mycolicibacterium)
Genes are placed on KEGG's reference pathway by orthology. The organism may not use every step.

Reactions:
3-Hydroxyanthranilate => 2-Amino-3-carboxymuconate semialdehyde. 3-Hydroxyanthranilate + Oxygen <=> 2-Amino-3-carboxymuconate semialdehyde (R02665, EC 1.13.11.6). Catalysed by 3-hydroxyanthranilate 3,4-dioxygenase: AFA91_00020.
2-Amino-3-carboxymuconate semialdehyde => 2-Aminomuconate semialdehyde. 2-Amino-3-carboxymuconate semialdehyde <=> 2-Aminomuconate semialdehyde + CO2 (R04323, EC 4.1.1.45). Catalysed by aminocarboxymuconate-semialdehyde decarboxylase: AFA91_00015, AFA91_04735, AFA91_17670.
2-Aminomuconate semialdehyde => 2-Aminomuconate. 2-Aminomuconate semialdehyde + NAD+ + H2O <=> 2-Aminomuconate + H+ + NADH (R03889, EC 1.2.1.32). Catalysed by aminomuconate-semialdehyde/2-hydroxymuconate-6-semialdehyde dehydrogenase: AFA91_00050.
3-Hydroxyanthranilate => Cinnavalininate. 2 3-Hydroxyanthranilate + 4 Oxygen <=> Cinnavalininate + 2 Superoxide + 2 Hydrogen peroxide + 2 H+ (R02670, EC 1.11.1.21, 1.11.1.6). Catalysed by catalase: AFA91_21400, AFA91_22360; catalase-peroxidase: AFA91_04270, AFA91_21310, AFA91_22490.
Indole-3-acetaldehyde => Indole-3-acetate. Indole-3-acetaldehyde + NAD+ + H2O <=> Indole-3-acetate + NADH + H+ (R02678, EC 1.2.1.3). Catalysed by aldehyde dehydrogenase (NAD+): AFA91_03750, AFA91_08340, AFA91_08375, AFA91_08460, AFA91_09440, AFA91_09815, AFA91_11425, AFA91_16610, AFA91_19475, AFA91_19560, AFA91_19845, AFA91_22835.
(Indol-3-yl)acetamide => Indole-3-acetate. (Indol-3-yl)acetamide + H2O <=> Indole-3-acetate + Ammonia (R03096, EC 3.5.1.4). Catalysed by amidase: AFA91_05435, AFA91_09415, AFA91_17990, AFA91_22280, AFA91_26935.
3-Indoleacetonitrile => Indole-3-acetate. 3-Indoleacetonitrile + 2 H2O <=> Indole-3-acetate + Ammonia (R03093, EC 3.5.5.1). Catalysed by nitrilase: AFA91_13130.
3-Indoleacetonitrile => (Indol-3-yl)acetamide. (Indol-3-yl)acetamide <=> 3-Indoleacetonitrile + H2O (R04020, EC 4.2.1.84). Catalysed by nitrile hydratase subunit alpha: AFA91_08840; nitrile hydratase subunit beta: AFA91_08835.
3-Hydroxykynurenamine => 4,8-Dihydroxyquinoline. 3-Hydroxykynurenamine + Oxygen <=> 4,8-Dihydroxyquinoline + Ammonia + Hydrogen peroxide (R04907, EC 1.4.3.4). Catalysed by monoamine oxidase: AFA91_28880.
2-Oxoadipate => Glutaryl-CoA. 2-Oxoadipate + CoA + NAD+ <=> Glutaryl-CoA + CO2 + NADH + H+ (R01933, EC 1.2.1.-). Catalysed by dihydrolipoyl dehydrogenase: AFA91_00740; 2-oxoglutarate dehydrogenase E2 component (dihydrolipoamide succinyltransferase): AFA91_09380.
Glutaryl-CoA => Crotonoyl-CoA. Glutaryl-CoA + Electron-transferring flavoprotein <=> Crotonoyl-CoA + Reduced electron-transferring flavoprotein + CO2 (R02488, EC 1.3.8.6). Catalysed by glutaryl-CoA dehydrogenase: AFA91_05495, AFA91_27165.
Crotonoyl-CoA => (S)-3-Hydroxybutanoyl-CoA. (S)-3-Hydroxybutanoyl-CoA <=> Crotonoyl-CoA + H2O (R03026, EC 4.2.1.17). Catalysed by enoyl-CoA hydratase: AFA91_14245, AFA91_16970, AFA91_24165, AFA91_27895; 3-hydroxyacyl-CoA dehydrogenase / enoyl-CoA hydratase / 3-hydroxybutyryl-CoA epimerase: AFA91_12085.
(S)-3-Hydroxybutanoyl-CoA => Acetoacetyl-CoA. (S)-3-Hydroxybutanoyl-CoA + NAD+ <=> Acetoacetyl-CoA + NADH + H+ (R01975, EC 1.1.1.35). Catalysed by 3-hydroxyacyl-CoA dehydrogenase / enoyl-CoA hydratase / 3-hydroxybutyryl-CoA epimerase: AFA91_12085.
Acetoacetyl-CoA => Acetyl-CoA. 2 Acetyl-CoA <=> CoA + Acetoacetyl-CoA (R00238, EC 2.3.1.9). Catalysed by acetyl-CoA C-acetyltransferase: AFA91_08810, AFA91_09690, AFA91_11140, AFA91_12080, AFA91_13050, AFA91_14265, AFA91_15900, AFA91_19315, AFA91_20135, AFA91_21830, AFA91_28220, AFA91_28245, AFA91_29440.
2-Aminomuconate => gamma-Oxalocrotonate. 2-Aminomuconate + H2O <=> gamma-Oxalocrotonate + Ammonia (R03887, EC 3.5.99.5). Catalysed by 2-aminomuconate deaminase: AFA91_00025.
5-Hydroxykynurenamine => 4,6-Dihydroxyquinoline. 5-Hydroxykynurenamine + H2O + Oxygen <=> 4,6-Dihydroxyquinoline + Ammonia + Hydrogen peroxide + H2O (R04908, EC 1.4.3.4). Catalysed by monoamine oxidase: AFA91_28880.
Serotonin => 5-Hydroxyindoleacetaldehyde. Serotonin + H2O + Oxygen <=> 5-Hydroxyindoleacetaldehyde + Ammonia + Hydrogen peroxide (R02908, EC 1.4.3.4). Catalysed by monoamine oxidase: AFA91_28880.
5-Hydroxyindoleacetaldehyde => 5-Hydroxyindoleacetate. 5-Hydroxyindoleacetaldehyde + NAD+ + H2O <=> 5-Hydroxyindoleacetate + H+ + NADH (R04903, EC 1.2.1.3). Catalysed by aldehyde dehydrogenase (NAD+): AFA91_03750, AFA91_08340, AFA91_08375, AFA91_08460, AFA91_09440, AFA91_09815, AFA91_11425, AFA91_16610, AFA91_19475, AFA91_19560, AFA91_19845, AFA91_22835.
Tryptamine => Indole-3-acetaldehyde. Tryptamine + H2O + Oxygen <=> Indole-3-acetaldehyde + Ammonia + Hydrogen peroxide (R02173, EC 1.4.3.4). Catalysed by monoamine oxidase: AFA91_28880.

This pathway is Tryptophan metabolism - Mycolicibacterium goodii.
KEGG pathway mgo00380
Class: Metabolism > Amino acid metabolism
